A KEGG organism pathway
Organism: Thermosulfidibacter takaii (Prokaryotes > Bacteria > Thermosulfidibacterota > Thermosulfidibacter)
Projected from a reference pathway through KEGG orthologs, so not all of it need apply to this organism.

Reaction sequence 1:
(1) Pimeloyl-[acyl-carrier protein] => 8-Amino-7-oxononanoate. Pimeloyl-[acyl-carrier protein] + L-Alanine <=> 8-Amino-7-oxononanoate + Acyl-carrier protein + CO2 (R10124, EC 2.3.1.47). Catalysed by 8-amino-7-oxononanoate synthase: bioF (TST_1266).
(2) New starting compound: Pimeloyl-CoA => 8-Amino-7-oxononanoate. Pimeloyl-CoA + L-Alanine <=> 8-Amino-7-oxononanoate + CoA + CO2 (R03210, EC 2.3.1.47). Catalysed by 8-amino-7-oxononanoate synthase: bioF.
(3) 8-Amino-7-oxononanoate => 7,8-Diaminononanoate. S-Adenosyl-L-methionine + 8-Amino-7-oxononanoate <=> S-Adenosyl-4-methylthio-2-oxobutanoate + 7,8-Diaminononanoate (R03231, EC 2.6.1.62). Catalysed by adenosylmethionine---8-amino-7-oxononanoate aminotransferase: bioA (TST_0832).
(4) 7,8-Diaminononanoate => Dethiobiotin. ATP + 7,8-Diaminononanoate + CO2 <=> ADP + Orthophosphate + Dethiobiotin (R03182, EC 6.3.3.3). Catalysed by dethiobiotin synthetase: bioD (TST_1301).
(5) Dethiobiotin => Biotin. Dethiobiotin + Sulfur donor + 2 S-Adenosyl-L-methionine + 2 e- + 2 H+ <=> Biotin + 2 L-Methionine + 2 5'-Deoxyadenosine (R01078, EC 2.8.1.6). Catalysed by biotin synthase: bioB (TST_0561).

Reaction sequence 2 (genes listed for only part of it):
(1) Malonyl-[acyl-carrier protein] => Malonyl-[acp] methyl ester. Reaction R09543. No gene is listed for this step.
(2) Malonyl-[acp] methyl ester => 3-Ketoglutaryl-[acp] methyl ester. Malonyl-[acp] methyl ester + Malonyl-[acyl-carrier protein] <=> 3-Ketoglutaryl-[acp] methyl ester + CO2 + Acyl-carrier protein (R10115, EC 2.3.1.179). Catalysed by 3-oxoacyl-[acyl-carrier-protein] synthase II: TST_1325.
(3) 3-Ketoglutaryl-[acp] methyl ester => 3-Hydroxyglutaryl-[acp] methyl ester. 3-Ketoglutaryl-[acp] methyl ester + NADPH + H+ <=> 3-Hydroxyglutaryl-[acp] methyl ester + NADP+ (R10116, EC 1.1.1.100). Catalysed by 3-oxoacyl-[acyl-carrier protein] reductase: TST_1327, TST_0723.
(4) 3-Hydroxyglutaryl-[acp] methyl ester => Enoylglutaryl-[acp] methyl ester. 3-Hydroxyglutaryl-[acp] methyl ester <=> Enoylglutaryl-[acp] methyl ester + H2O (R10117, EC 4.2.1.59). Catalysed by 3-hydroxyacyl-[acyl-carrier-protein] dehydratase: fabZ (TST_1670).
(5) Enoylglutaryl-[acp] methyl ester => Glutaryl-[acp] methyl ester. Reaction R10118. No gene is listed for this step.
(6) Glutaryl-[acp] methyl ester => 3-Ketopimeloyl-[acp] methyl ester. Glutaryl-[acp] methyl ester + Malonyl-[acyl-carrier protein] <=> 3-Ketopimeloyl-[acp] methyl ester + CO2 + Acyl-carrier protein (R10119, EC 2.3.1.179). Catalysed by 3-oxoacyl-[acyl-carrier-protein] synthase II: TST_1325.
(7) 3-Ketopimeloyl-[acp] methyl ester => 3-Hydroxypimeloyl-[acp] methyl ester. 3-Ketopimeloyl-[acp] methyl ester + NADPH + H+ <=> 3-Hydroxypimeloyl-[acp] methyl ester + NADP+ (R10120, EC 1.1.1.100). Catalysed by 3-oxoacyl-[acyl-carrier protein] reductase: TST_1327, TST_0723.
(8) 3-Hydroxypimeloyl-[acp] methyl ester => Enoylpimeloyl-[acp] methyl ester. 3-Hydroxypimeloyl-[acp] methyl ester <=> Enoylpimeloyl-[acp] methyl ester + H2O (R10121, EC 4.2.1.59). Catalysed by 3-hydroxyacyl-[acyl-carrier-protein] dehydratase: fabZ.
(9) Enoylpimeloyl-[acp] methyl ester => Pimeloyl-[acyl-carrier protein] methyl ester. Reaction R10122. No gene is listed for this step.
(10) Pimeloyl-[acyl-carrier protein] methyl ester => Pimeloyl-[acyl-carrier protein]. Reaction R09725. No gene is listed for this step.

Further reactions:
  8-Amino-7-(carboxyamino)nonanoate => Dethiobiotin. 8-Amino-7-(carboxyamino)nonanoate + ATP <=> Dethiobiotin + ADP + Orthophosphate (R12934, EC 6.3.3.3). Catalysed by dethiobiotin synthetase: bioD.
  Biotin => Biotinyl-5'-AMP. ATP + Biotin <=> Diphosphate + Biotinyl-5'-AMP (R01074, EC 6.3.4.15). Catalysed by BirA family transcriptional regulator, biotin operon repressor / biotin---[acetyl-CoA-carboxylase] ligase: birA (TST_0848).
  Biotinyl-5'-AMP => Holo-[carboxylase]. Biotinyl-5'-AMP + Apo-[carboxylase] <=> AMP + Holo-[carboxylase] (R05145, EC 6.3.4.15). Catalysed by BirA family transcriptional regulator, biotin operon repressor / biotin---[acetyl-CoA-carboxylase] ligase: birA.

The pathway described above: Biotin metabolism - Thermosulfidibacter takaii
KEGG pathway ttk00780
Class: Metabolism > Metabolism of cofactors and vitamins

Biotin (vitamin H or vitamin B7) is the essential cofactor of biotin-dependent carboxylases, such as pyruvate carboxylase and acetyl-CoA carboxylase. Mammals cannot synthesize biotin, while in bacteria, fungi, and plants it is synthesized from pimelate thioester through different pathways. In E. coli and many organisms, pimelate thioester is derived from malonyl-ACP. The pathway starts with the methylation to malonyl-ACP methyl ester, followed by the fatty acid chain elongation cycle to form pimeloyl-ACP methyl ester, which is then demethylated to form pimeloyl-ACP. Pimeloyl-ACP is converted to biotin through the final four steps in the biotin bicyclic ring assembly, which are conserved among biotin-producing organisms. In B. subtilis, biotin is derived from pimeloyl-ACP formed by oxidative cleavage of long-chain acyl-ACPs. Some bacteria synthesize biotin from pimeloyl-CoA derived from pimelate. Biotin is covalently attached to biotin-dependent carboxylase by biotin protein ligase, also known as holocarboxylase synthase in mammals, to form an active holocarboxylase. After degradation of the biotinylated carboxylase into biocytin, it is further degraded by biotinidase to release free biotin, which is recycled in holocarboxylase synthesis. Biotin is catabolized by beta-oxidation of the valeric acid side chain or oxidation of sulfur in the heterocyclic ring.

Modules complete in this genome:
  Biotin biosynthesis, pimeloyl-ACP/CoA => biotin (M00123)
